glutathione biosynthesis

Organism: Camptotheca acuminata
Source: CacuminataCyc enzyme list, placed on PMN pathways by enzyme name (computationally predicted pathway/genome database)

Identifier: GLUTATHIONESYN-PWY
Pathway class: Reductant Biosynthesis
Part of: γ-glutamyl cycle
Evidence in the reference record: experimental

Summary (from the reference record of this pathway):
General background: The tripeptide thiol glutathione (GSH; L-γ-glutamyl-L-cysteinylglycine) is ubiquitous in the vast majority of organisms. It is considered the most abundant low-molecular weight plant thiol reaching concentrations up to 2-3 mM in the cytoplasm [PMID 11489184]. In plants glutathione is linked to many processes, particularly to such involved in protection against a variety of environmental stresses [PMID 1530873]. Glutathione is an antioxidant that counteracts reactive oxygen species thus reducing oxidative stress. It is recognized as a major player in detoxifying xenobiotics [PMID 16665956] by forming less reactive or storage conjugates catalyzed by GHS S-transferases [PMID 15012285]. Glutathione has also been reported to detoxify air pollutants such as ozone and sulfur dioxide [PMID 16668420]. GHS is discussed as important storage form of reduced sulfur regulating inter-organ sulfur allocation and its biosynthesis seems to be coupled with the sulfate assimilation pathway (see sulfate reduction II (assimilatory)) [PMID 12481075]. Moreover, glutathione appears to act as signaling compound and its homeostasis is crucial for various pathways involved in cellular defense and sulfur metabolism [PMID 11997376]. Another main function of glutathione is to dispose supra-optimal concentrations of heavy metals such as cadmium that might affect enzyme functions and metabolic networks in plants. As a precursor for phytochelatin, the principal metal-binding agent in plants, glutathione is considered a vital component for the detoxification of heavy metals [PMID 16594069] [PMID 11402187]. About the pathway: The biosynthesis of glutathione is universally catalyzed in all organisms by two enzymes, glutamate-cysteine ligase [PMID 7937837] [PMID 15180996] regarded as the rate-limiting step of the pathway [PMID 1112810] and glutathione synthetase [PMID 8612643] [PMID 8914526] [PMID 15302873]. Those two steps comprise the conversion of L- glutamate, L-cysteine, glycine and 2 ATP to glutathione. The regulation of the plant enzymes is unlike those reported from other eucaryotes. For the glutamate-cysteine ligase a conformational change has been observed as means to modify enzyme activities in response to redox conditions. That differs from mammalian enzymes that regulate activity through a regulatory subunit of the enzyme [PMID 15180996].

Steps:
1. L-glutamate + L-cysteine + ATP => γ-L-glutamyl-L-cysteine + ADP + phosphate + H+ (EC 6.3.2.2; GLUTCYSLIG-RXN)
   no enzyme is linked to this step in the database
2. glycine + γ-L-glutamyl-L-cysteine + ATP => glutathione + ADP + phosphate + H+ (EC 6.3.2.3; GLUTATHIONE-SYN-RXN)
   enzyme: glutathione synthetase, encoded by CACGENE14436

Genes (1): CACGENE14436
